Nucleotide interconversion in Lactobacillus salivarius HO66 ATCC 11741
Subsystem of AGORA2 Lactobacillus salivarius HO66 ATCC 11741, a genome-scale metabolic model of Lactobacillus salivarius HO66 ATCC 11741, version 2.01. It holds 57 reactions and 26 genes.
Reactions are grouped by the subsystem they have in other AGORA2 strains.

1. adenine deaminase (ADD), EC 3.5.4.2
   Adenine + Water + proton → Hypoxanthine + Ammonium  (cytoplasm)
   Genes: 525364.3.peg.889

2. Adenylate Kinase (ADK1), EC 2.7.4.3
   AMP + ATP ⇌ 2 ADP  (cytoplasm)
   Genes: 525364.3.1635_17.peg

3. Adentylate Kinase (GTP) (ADK3), EC 2.7.4.10, 2.7.4.4
   AMP + GTP ⇌ ADP + GDP  (cytoplasm)
   Genes: 525364.3.1635_17.peg

4. ADPribose Diphosphatase (ADPRDP), EC 3.6.1.13
   ADPribose + Water → AMP + 2 proton + alpha-D-Ribose 5-phosphate  (cytoplasm)
   Genes: 525364.3.peg.824

5. 3, 5-Bisphosphate Nucleotidase (BPNT), EC 3.1.3.7, 3.1.3.97
   Water + adenosine 3,5-bismonophosphate(4-) → AMP + hydrogenphosphate  (cytoplasm)

6. ATPcytidine 5-Phosphotransferase (CYTDK1), EC 2.7.1.213, 2.7.1.48
   ATP + Cytidine → ADP + CMP + proton  (cytoplasm)
   Genes: 525364.3.peg.780

7. cytidine kinase (GTP) (CYTDK2), EC 2.7.1.213, 2.7.1.48
   Cytidine + GTP → CMP + GDP + proton  (cytoplasm)
   Genes: 525364.3.peg.780

8. Cytidylate Kinase (CMP) (CYTK1), EC 2.7.4.14, 2.7.4.25
   ATP + CMP ⇌ ADP + CDP  (cytoplasm)
   Genes: 525364.3.peg.867

9. adenylate kinase (CTP) (ADK5)
   AMP + CTP ⇌ ADP + CDP  (cytoplasm)
   Genes: 525364.3.1635_17.peg

10. Nucleoside-Diphosphate Kinase (ATP:CDP) (NDPK3), EC 2.7.4.6
   ATP + CDP ⇌ ADP + CTP  (cytoplasm)
   Genes: 525364.3.peg.313

11. ribonucleoside-triphosphate reductase (CTP) (RNTR3), EC 1.17.4.2
   CTP + Reduced thioredoxin → dCTP + Water + Oxidized thioredoxin  (cytoplasm)
   Genes: 525364.3.peg.1779

12. adenylate kinase (dCTP) (ADK8)
   AMP + dCTP ⇌ ADP + dCDP  (cytoplasm)
   Genes: 525364.3.1635_17.peg

13. Cytidylate Kinase (dCMP) (CYTK2), EC 2.7.4.13, 2.7.4.14, 2.7.4.25
   ATP + dCMP ⇌ ADP + dCDP  (cytoplasm)
   Genes: 525364.3.peg.867

14. Nucleoside-Diphosphate Kinase (ATP:dCDP) (NDPK7), EC 2.7.4.6
   ATP + dCDP ⇌ ADP + dCTP  (cytoplasm)
   Genes: 525364.3.peg.313

15. Ribonucleoside-Diphosphate Reductase (CDP) (RNDR3), EC 1.17.4.1
   CDP + Reduced thioredoxin → dCDP + Water + Oxidized thioredoxin  (cytoplasm)
   Genes: 525364.3.peg.1167 and 525364.3.peg.1168 and 525364.3.peg.1169

16. Deoxyadenosine Kinase (DADNK), EC 2.7.1.145, 2.7.1.74, 2.7.1.76
   ATP + 2-deoxyadenosine → ADP + dAMP(2-) + proton  (cytoplasm)
   Genes: (525364.3.peg.1397 and 525364.3.peg.557) or (525364.3.peg.1397 and 525364.3.peg.557)

17. ATP:AMP Phosphotransferase Ec:2.7.4.11 (r0345)
   ATP + dAMP(2-) ⇌ ADP + dADP  (cytoplasm)
   Genes: 525364.3.peg.1635

18. adenylate kinase (dATP) (ADK7)
   AMP + dATP ⇌ ADP + dADP  (cytoplasm)
   Genes: 525364.3.1635_17.peg

19. guanylate kinase (GMPdATP) (GK2), EC 2.7.4.8
   dATP + GMP ⇌ dADP + GDP  (cytoplasm)
   Genes: 525364.3.peg.647

20. Nucleoside-Diphosphate Kinase (ATP:dADP) (NDPK8), EC 2.7.4.6
   ATP + dADP ⇌ ADP + dATP  (cytoplasm)
   Genes: 525364.3.peg.313

21. Deoxyuridine Kinase (ATP:Deoxyuridine) (DURIK1), EC 2.7.1.145, 2.7.1.21
   ATP + Deoxyuridine → ADP + dUMP + proton  (cytoplasm)
   Genes: 525364.3.peg.627

22. Thymidylate Synthase (TMDS), EC 2.1.1.45
   dUMP + 5,10-Methylenetetrahydrofolate → 7,8-Dihydrofolate + dTMP  (cytoplasm)
   Genes: 525364.3.745_20.peg

23. DTMP Kinase (DTMPK), EC 2.7.4.12, 2.7.4.13, 2.7.4.9
   ATP + dTMP → ADP + dTDP  (cytoplasm)
   Genes: 525364.3.peg.1159

24. adenylate kinase (dTTP) (ADK10)
   AMP + dTTP ⇌ ADP + dTDP  (cytoplasm)
   Genes: 525364.3.1635_17.peg

25. Nucleoside-Diphosphate Kinase (ATP:dTDP) (NDPK4), EC 2.7.4.6
   ATP + dTDP ⇌ ADP + dTTP  (cytoplasm)
   Genes: 525364.3.peg.313

26. ATP:dUMP Phosphotransferase (URIDK3), EC 3.2.1.18
   ATP + dUMP ⇌ ADP + dUDP  (cytoplasm)
   Genes: 525364.3.peg.601

27. adenylate kinase (dUTP) (ADK11)
   AMP + dUTP ⇌ ADP + dUDP  (cytoplasm)
   Genes: 525364.3.1635_17.peg

28. Nucleoside-Diphosphate Kinase (ATP:dUDP) (NDPK6), EC 2.7.4.6
   ATP + dUDP ⇌ ADP + dUTP  (cytoplasm)
   Genes: 525364.3.peg.313

29. Guanosine ribohydrolase (GNNUC), EC 3.2.2.1
   Guanosine + Water → Guanine + D-ribose  (cytoplasm)
   Genes: 525364.3.peg.782

30. Inosine hydrolase (INSH), EC 3.2.2.8
   Water + Inosine → Hypoxanthine + D-ribose  (cytoplasm)
   Genes: 525364.3.peg.782

31. Nucleoside-Diphosphate Kinase (ATP:GDP) (NDPK1), EC 2.7.4.6
   ATP + GDP ⇌ ADP + GTP  (cytoplasm)
   Genes: 525364.3.peg.313

32. Nucleoside-Diphosphate Kinase (ATP:UDP) (NDPK2), EC 2.7.4.6
   ATP + UDP ⇌ ADP + UTP  (cytoplasm)
   Genes: 525364.3.313_16.peg

33. CTP Synthase (NH3) (CTPS1), EC 6.3.4.2
   ATP + Ammonium + UTP → ADP + CTP + 2 proton + hydrogenphosphate  (cytoplasm)
   Genes: 525364.3.peg.395

34. UTPcytidine 5-phosphotransferase (CYTDK4), EC 2.7.1.48
   Cytidine + UTP → CMP + proton + UDP  (cytoplasm)
   Genes: 525364.3.peg.780

35. ribonucleoside-triphosphate reductase (UTP) (RNTR4), EC 1.17.4.2
   Reduced thioredoxin + UTP → dUTP + Water + Oxidized thioredoxin  (cytoplasm)
   Genes: 525364.3.peg.1779

36. Uridine triphosphate:AMP phosphotransferase (UTPATPT), EC 2.7.4.10
   AMP + UTP ⇌ ADP + UDP  (cytoplasm)
   Genes: 525364.3.1635_17.peg

37. Ribonucleoside-Diphosphate Reductase (ADP) (RNDR1), EC 1.17.4.1
   ADP + Reduced thioredoxin → dADP + Water + Oxidized thioredoxin  (cytoplasm)
   Genes: 525364.3.peg.1167 and 525364.3.peg.1168 and 525364.3.peg.1169

38. Ribonucleoside-Diphosphate Reductase (GDP) (RNDR2), EC 1.17.4.1
   GDP + Reduced thioredoxin → dGDP + Water + Oxidized thioredoxin  (cytoplasm)
   Genes: 525364.3.peg.1167 and 525364.3.peg.1168 and 525364.3.peg.1169

39. adenylate kinase (dGTP) (ADK9)
   AMP + dGTP ⇌ ADP + dGDP  (cytoplasm)
   Genes: 525364.3.1635_17.peg

40. Deoxyguanylate Kinase (dGMP:ATP) (DGK1), EC 2.7.4.12, 2.7.4.13, 2.7.4.8
   ATP + dGMP ⇌ ADP + dGDP  (cytoplasm)
   Genes: 525364.3.peg.647

41. Nucleoside-Diphosphate Kinase (ATP:dGDP) (NDPK5), EC 2.7.4.6
   ATP + dGDP ⇌ ADP + dGTP  (cytoplasm)
   Genes: 525364.3.peg.313

42. Nucleoside triphosphate tripolyhydrolase (NTPTP1), EC 3.1.5.1
   dGTP + Water → Deoxyguanosine + triphosphate(5-)  (cytoplasm)
   Genes: 525364.3.peg.399

43. ATP:Deoxyguanosine 5-Phosphotransferase (r0456), EC 2.7.1.113
   ATP + Deoxyguanosine → ADP + dGMP + proton  (cytoplasm)
   Genes: (525364.3.peg.1397 and 525364.3.peg.557) or (525364.3.peg.1397 and 525364.3.peg.557)

44. adenylate kinase (Inorganic triphosphate) (ADK2), EC 2.7.4.3
   AMP + triphosphate(5-) ⇌ ADP + Diphosphate  (cytoplasm)
   Genes: 525364.3.peg.1635

45. Ribonucleoside-Diphosphate Reductase (UDP) (RNDR4), EC 1.17.4.1
   Reduced thioredoxin + UDP → dUDP + Water + Oxidized thioredoxin  (cytoplasm)
   Genes: 525364.3.peg.1167 and 525364.3.peg.1168 and 525364.3.peg.1169

46. ribonucleoside-triphosphate reductase (ATP) (RNTR1), EC 1.17.4.2
   ATP + Reduced thioredoxin → dATP + Water + Oxidized thioredoxin  (cytoplasm)
   Genes: 525364.3.peg.1779

47. ribonucleoside-triphosphate reductase (GTP) (RNTR2), EC 1.17.4.2
   GTP + Reduced thioredoxin → dGTP + Water + Oxidized thioredoxin  (cytoplasm)
   Genes: 525364.3.peg.1779

48. Thymidine Kinase (ATP:Thymidine) (TMDK1), EC 2.7.1.145, 2.7.1.21
   ATP + Thymidine → ADP + dTMP + proton  (cytoplasm)
   Genes: 525364.3.peg.627

49. UMP Kinase (UMPK), EC 2.7.4.14, 2.7.4.22, 2.7.4.4
   ATP + UMP ⇌ ADP + UDP  (cytoplasm)
   Genes: 525364.3.peg.601

50. Xanthosine hydrolase (XTSNH), EC 3.2.2.8
   Water + xanthosine → D-ribose + Xanthine  (cytoplasm)
   Genes: 525364.3.peg.782

51. Adenylosuccinate Synthase (ADSS), EC 6.3.4.4
   L-aspartate + GTP + IMP → N6-(1,2-Dicarboxyethyl)-AMP + GDP + 2 proton + hydrogenphosphate  (cytoplasm)
   Genes: 525364.3.1323.peg

52. ITPcytidine 5-phosphotransferase (CYTDK3), EC 2.7.4.14
   Cytidine + ITP(3-) → CMP + proton + IDP(3-)  (cytoplasm)
   Genes: 525364.3.peg.867

53. Nucleoside-Diphosphate Kinase (ATP:IDP) (NDPK9), EC 2.7.4.6
   ATP + IDP(3-) ⇌ ADP + ITP(3-)  (cytoplasm)
   Genes: 525364.3.peg.313

54. Guanylate Kinase (GMP:ATP) (GK1), EC 2.7.4.8
   ATP + GMP ⇌ ADP + GDP  (cytoplasm)
   Genes: 525364.3.peg.647

55. GMP Reductase (GMPR), EC 1.7.1.7
   GMP + 2 proton + Nicotinamide adenine dinucleotide phosphate - reduced → IMP + Nicotinamide adenine dinucleotide phosphate + Ammonium  (cytoplasm)
   Genes: 525364.3.1092.peg

56. IMP Dehydrogenase (IMPD), EC 1.1.1.205
   Water + IMP + Nicotinamide adenine dinucleotide → proton + Nicotinamide adenine dinucleotide - reduced + Xanthosine 5-phosphate  (cytoplasm)
   Genes: 525364.3.1509_19.peg

57. GMP Synthase (GMPS2), EC 6.3.5.2
   ATP + L-glutamine + Water + Xanthosine 5-phosphate → AMP + L-glutamate + GMP + 2 proton + Diphosphate  (cytoplasm)
   Genes: 525364.3.1597_17.peg